# Nutrient uptake > phosphorus assimilation > phosphate uptake > phosphate transporter (PHT1)

Organism: Tarenaya hassleriana
Source: MapMan bin assignment (PLAZA 5.0)

Genes assigned to this bin (12):
- THA.LOC104826125
- THA.LOC104823516
- THA.LOC104826083
- THA.LOC104827377
- THA.LOC104827378
- THA.LOC104826082
- THA.LOC104798614
- THA.LOC104813738
- THA.LOC104801084
- THA.LOC104799998
- THA.LOC104826080
- THA.LOC104825245

Identifier: 25.3.2.1
Parent bin: Nutrient uptake > phosphorus assimilation > phosphate uptake
